Selenocompound metabolism in Burkholderia aenigmatica
Subsystem of 2015348.3 (emmamglass/ProbioticsAndWomensHealth), a genome-scale metabolic model of Burkholderia aenigmatica. It holds 8 reactions and 39 genes.
The model file names no subsystems; reactions are grouped by the subsystem or pathway that their identifiers have in BiGG, VMH, KEGG or MetaCyc, so a group may be only a fragment of its pathway.
The model names genes by KEGG entries, such as bcon:NL30_36130. These are probably homologs, not this organism's own genes.

1. Selenocystathionine L-homocysteine-lyase (deaminating), EC 4.4.1.8
   Selenocystathionine + H2O ⇌ Selenohomocysteine + NH3 + Pyruvate  (cytosol)
   Genes: bcon:NL30_36130 or bur:Bcep18194_A5078 or pym:AK972_3211 or bur:Bcep18194_B0833

2. 5-methyltetrahydropteroyltri-L-glutamate:L-selenohomocysteine Se-methyltransferase, EC 2.1.1.13, 2.1.1.14
   5-Methyltetrahydropteroyltri-L-glutamate + Selenohomocysteine ⇌ Tetrahydropteroyltri-L-glutamate + Selenomethionine  (cytosol)
   Genes: bcon:NL30_27680 or daa:AKL17_2636 or bur:Bcep18194_B0362 or bmec:WJ16_19205 or bur:Bcep18194_A6259 or gry:D7I44_01340

3. Selenomethionine methanethiol-lyase (deaminating), EC 4.4.1.1, 4.4.1.11
   Selenomethionine + H2O ⇌ Methaneselenol + NH3 + 2-Oxobutyrate  (cytosol)
   Genes: bcep:APZ15_26650

4. methaneselenol:NADP+ oxidoreductase, EC 1.8.1.9
   Methylselenic acid + 2 NADPH + 3 H+ ⇌ Methaneselenol + 2 H2O + 2 NADP  (cytosol)
   Genes: mcb:Mycch_3965 or cceu:CBR64_10230 or cpau:EHF44_24830 or mpz:Marpi_1686 or bur:Bcep18194_A4077 or mhad:B586_16720 or vff:VITFI_CDS1211 or chy:CHY_0560 or hdl:HALDL1_09755 or ipo:Ilyop_2474

5. Hydrogen selenide:NADP+ oxidoreductase, EC 1.8.1.-, 1.8.1.9
   Selenite + 3 NADPH + 4 H+ ⇌ Selenide + 3 H2O + 3 NADP  (cytosol)
   Genes: mcb:Mycch_3965 or cceu:CBR64_10230 or cpau:EHF44_24830 or mpz:Marpi_1686 or bur:Bcep18194_A4077 or mhad:B586_16720 or vff:VITFI_CDS1211 or chy:CHY_0560 or hdl:HALDL1_09755 or ipo:Ilyop_2474

6. Selenide,Water Dikinase, EC 2.7.9.3
   H2O + ATP + Selenide ⇌ Phosphate + AMP + H+ + Selenophosphate  (cytosol)
   Genes: bcep:APZ15_23345 or ocd:FHY55_19315 or hyc:E5678_14335

7. Selenocysteine synthase, EC 2.9.1.1
   Selenophosphate + L-Seryl-tRNA(Sec) ⇌ L-Selenocysteinyl-tRNA(Sec) + Phosphate + 2 H+  (cytosol)
   Genes: bur:Bcep18194_B2096

8. ATP:selenate adenylyltransferase, EC 2.7.7.4
   Selenate + ATP ⇌ PPi + Adenylylselenate  (cytosol)
   Genes: nio:NITINOP_1277 or rpx:Rpdx1_0803 or maqu:Maq22A_c18930 or brq:CIT40_27720 or mtea:DK419_27425 or pmob:HG718_01310 or rpt:Rpal_0824 or bur:Bcep18194_A5802 or bcon:NL30_25600 or bur:Bcep18194_A5495 or slac:SKTS_36270 or rop:ROP_09870 or nmv:NITMOv2_0338 or bcn:Bcen_1861